480035.4 (emmamglass/ProbioticsAndWomensHealth): Lysine biosynthesis
Organism: Nocardia wallacei
12 reactions and 36 genes.
The model file names no subsystems; reactions are grouped by the subsystem or pathway that their identifiers have in BiGG, VMH, KEGG or MetaCyc, so a group may be only a fragment of its pathway.
Gene identifiers with a prefix, such as nno:NONO_c21260, appear to be sequence matches in KEGG and can belong to other species.

reaction | equation | compartment | EC | gene rule | PMID
(S)-2,3,4,5-tetrahydropyridine-2,6-dicarboxylate:NAD(P)+ oxidoreductase | tetrahydrodipicolinate + NAD <=> Dihydrodipicolinate + NADH + H+ | cytosol | 1.3.1.26 | nno:NONO_c21260 or nno:NONO_c54710 | -
(S)-2,3,4,5-tetrahydropyridine-2,6-dicarboxylate:NAD(P)+ oxidoreductase | NADP + tetrahydrodipicolinate <=> NADPH + H+ + Dihydrodipicolinate | cytosol | 1.3.1.26 | nno:NONO_c21260 or nno:NONO_c54710 | -
N-Succinyl-LL-2,6-diaminoheptanedioate amidohydrolase | N-Succinyl-L-2,6-diaminopimelate + H2O <=> LL-2,6-Diaminopimelate + Succinate | cytosol | 3.5.1.18 | ntp:CRH09_33450 or acia:SE86_04935 or sgg:SGGBAA2069_c18030 or hdf:AArcSl_0423 | -
DAPE | LL-2,6-Diaminopimelate <=> meso-2,6-Diaminopimelate | cytosol | 5.1.1.7 | ncy:NOCYR_3708 | -
DAP-decarboxylase | meso-2,6-Diaminopimelate + H+ => CO2 + L-Lysine | cytosol | 4.1.1.20 | alo:CRK58265 or ntp:CRH09_07010 or odi:ODI_R2449 or ntp:CRH09_20990 or ntp:CRH09_34600 or caer:CSV91_01285 or ntp:CRH09_09175 | -
N6-(L-1,3-Dicarboxypropyl)-L-Lysine:Nad+ Oxidoreductase (L-Lysine-Forming) | Saccharopine + H2O + NAD <=> NADH + 2-Oxoglutarate + L-Lysine + H+ | cytosol | 1.5.1.7 | msm:MSMEG_4632 or mana:MAMMFC1_02826 | -
2-Aminoadipic Aminotransferase | L-2-Aminoadipate + 2-Oxoglutarate <=> 2-Oxoadipate + L-Glutamate | cytosol | 2.6.1.39 | abac:LuPra_01103 or sti:Sthe_2225 or nno:NONO_c11340 or dml:Dmul_28110 or svu:B1H20_11465 or ctm:Cabther_A1999 or scd:Spica_0930 or nbr:O3I_037435 | -
N-Succinyl-L-2,6-Diaminoheptanedioate:2-Oxoglutarate Amino-Transferase | 2-Oxoglutarate + N-Succinyl-L-2,6-diaminopimelate <=> N-Succinyl-L-2-amino-6-oxopimelate + L-Glutamate | cytosol | 2.6.1.17 | ntp:CRH09_04035 or crd:CRES_0728 or nno:NONO_c25420 | -
Succinyl-Coa:2,3,4,5-Tetrahydropyridine-2,6-Dicarboxylate N-Succinyltransferase | H2O + Succinyl-CoA + tetrahydrodipicolinate <=> N-Succinyl-L-2-amino-6-oxopimelate + CoA | cytosol | 2.3.1.117 | slau:SLA_1436 or ntp:CRH09_33455 | -
Udp-N-Acetylmuramoyl-L-Alanyl-D-Glutamate:(L)-Meso-2,6-Diaminoheptanedioate Gamma-Ligase (Adp-Forming) | ATP + meso-2,6-Diaminopimelate + UDP-N-acetylmuramoyl-L-alanyl-D-glutamate => UDP-N-acetylmuramoyl-L-alanyl-D-gamma-glutamyl-meso-2-6-diaminopimelate + ADP + Phosphate + H+ | cytosol | 6.3.2.13 | ntp:CRH09_12650 or fri:FraEuI1c_2369 | -
UDP-N-acetylmuramoyl-L-alanyl-D-glutamyl-meso-2,6-diaminopimeloyl-D-alanyl-D-alanine synthetase | Ala-Ala + UDP-N-acetylmuramoyl-L-alanyl-D-gamma-glutamyl-meso-2-6-diaminopimelate + ATP <=> UDP-N-acetylmuramoyl-L-alanyl-D-glutamyl-6-carboxy-L-lysyl-D-alanyl- D-alanine + ADP + Phosphate + H+ | cytosol | 6.3.2.10, 6.3.2.15 | nno:NONO_c23640 or hmo:HM1_1592 or slac:SKTS_14590 | -
Acetyl-CoA:L-2,3,4,5-tetrahydrodipicolinate N2-acetyltransferase | H2O + Acetyl-CoA + tetrahydrodipicolinate <=> L-2-Acetamido-6-oxopimelate + CoA | cytosol | 2.3.1.89 | pta:HPL003_26085 or pbj:VN24_08895 | -